A KEGG organism pathway
Organism: Streptomyces rochei (Prokaryotes > Bacteria > Actinomycetota > Streptomyces)
Genes are placed on KEGG's reference pathway by orthology. The organism may not use every step.

Genes
- SRO_2112: polynucleotide phosphorylase [K00962; EC 2.7.7.8]
- SRO_5957: crossover junction endodeoxyribonuclease RuvC [K01159; EC 3.1.21.10]
- SRO_3707: replicative DNA helicase [K02314; EC 5.6.2.3]
- SRO_5003: DNA primase [K02316; EC 2.7.7.101]
- SRO_5474: DNA polymerase I [K02335; EC 2.7.7.7]
- SRO_5400: DNA polymerase III subunit alpha [K02337; EC 2.7.7.7]
- SRO_3675: DNA polymerase III subunit beta [K02338; EC 2.7.7.7]
- SRO_4891: DNA polymerase III subunit delta [K02340; EC 2.7.7.7]
- SRO_3384: DNA polymerase III subunit delta [K02341; EC 2.7.7.7]
- SRO_1721: 3'-5' exonuclease [K02342; EC 2.7.7.7]
- SRO_5637: DNA polymerase III subunit epsilon [K02342; EC 2.7.7.7]
- SRO_5942: 3'-5' exonuclease [K02342; EC 2.7.7.7]
- SRO_3861: DNA polymerase III subunit gamma and tau [K02343; EC 2.7.7.7]
- SRO_6187: DNA repair protein SbcC/Rad50 [K03546]
- SRO_6186: DNA repair protein SbcD/Mre11 [K03547]
- SRO_5958: holliday junction DNA helicase RuvA [K03550]
- SRO_5959: Holliday junction branch migration DNA helicase RuvB [K03551; EC 5.6.2.4]
- SRO_2073: recombination protein RecA [K03553]
- SRO_2072: regulatory protein [K03565]
- SRO_4736: ATP-dependent RecD-like DNA helicase [K03581; EC 3.1.11.5]
- SRO_4944: DNA repair protein RecO (recombination protein O) [K03584]
- SRO_3673: DNA replication and repair protein RecF [K03629]
- SRO_5689: DNA repair protein RecN (Recombination protein N) [K03631]
- SRO_2016: RecQ family ATP-dependent DNA helicase [K03654; EC 5.6.2.4]
- SRO_3133: DNA helicase RecQ [K03654; EC 5.6.2.4]
- SRO_2251: DNA helicase RecG [K03655; EC 5.6.2.4]
- SRO_2623: ATP-dependent DNA helicase UvrD2 [K03657; EC 5.6.2.4]
- SRO_2627: ATP-dependent DNA helicase [K03657; EC 5.6.2.4]
- SRO_2951: DNA helicase PcrA [K03657; EC 5.6.2.4]
- SRO_6002: primosome assembly protein PriA [K04066; EC 5.6.2.4]
- SRO_3451: recombination protein RecR [K06187]

The pathway described above: Homologous recombination - Streptomyces rochei
KEGG pathway srj03440
Class: Genetic Information Processing > Replication and repair
